A KEGG organism pathway
Organism: Talpa occidentalis (Iberian mole) (Eukaryotes > Animals > Mammals > Eulipotyphla) (part 2 of 2)
Genes are placed on KEGG's reference pathway by orthology. The organism may not use every step.

Genes
- 119243168: NADH dehydrogenase (ubiquinone) 1 alpha subcomplex subunit 4 [K03948]
- NDUFV2 (119243186): NADH dehydrogenase [ubiquinone] flavoprotein 2, mitochondrial isoform X1 [K03943; EC 7.1.1.2]
- TUBB6 (119243207): tubulin beta-6 chain [K07375]
- CSNK1A1 (119243282): casein kinase I isoform X1 [K08957; EC 2.7.11.1]
- IL6 (119243289): interleukin-6 [K05405]
- NDUFA2 (119243389): NADH dehydrogenase [ubiquinone] 1 alpha subcomplex subunit 2 [K03946]
- VDAC1 (119243472): voltage-dependent anion-selective channel protein 1 [K05862]
- 119243479: ubiquinol-cytochrome c reductase subunit 8 [K00418]
- 119243508: cytochrome c [K08738]
- 119243563: peptidyl-prolyl cis-trans isomerase D [K05864; EC 5.2.1.8]
- DKK2 (119243653): dickkopf-related protein 2 [K02165]
- NFKB1 (119243680): nuclear factor NF-kappa-B p105 subunit isoform X1 [K02580]
- SLC39A8 (119243682): metal cation symporter ZIP8 [K14714]
- PPP3CA (119243687): protein phosphatase 3 catalytic subunit alpha [K04348; EC 3.1.3.16]
- PSMA8 (119243808): proteasome subunit alpha-type 8 isoform X1 [K02731; EC 3.4.25.1]
- BECN2 (119244125): beclin-2 [K08334]
- CHRNA7 (119244359): neuronal acetylcholine receptor subunit alpha-7 isoform X1 [K04809]
- CHRM3 (119244498): muscarinic acetylcholine receptor M3 [K04131]
- CAPN2 (119244503): calpain-2 catalytic subunit [K03853; EC 3.4.22.53]
- AKT3 (119244519): RAC-gamma serine/threonine-protein kinase isoform X3 [K04456; EC 2.7.11.1]
- PSEN2 (119244553): presenilin-2 isoform X1 [K04522; EC 3.4.23.-]
- FZD8 (119244610): frizzled-8 [K02375]
- KIF5B (119244626): kinesin-1 heavy chain isoform X1 [K10396; EC 5.6.1.3]
- 119244652: calmodulin [K02183]
- ATP5F1C (119244669): ATP synthase subunit gamma, mitochondrial [K02136]
- XBP1 (119244810): LOW QUALITY PROTEIN: X-box-binding protein 1 [K09027]
- 119244828: ubiquinol-cytochrome c reductase subunit 9 [K00419]
- NOS1 (119244938): nitric oxide synthase, brain isoform X1 [K13240; EC 1.14.13.39]
- ATP2A2 (119245001): sarcoplasmic/endoplasmic reticulum calcium ATPase 2 isoform X1 [K05853; EC 7.2.2.10]
- PSMC2 (119245005): 26S proteasome regulatory subunit 7 [K03061]
- PSMD9 (119245024): 26S proteasome non-ATPase regulatory subunit 9 isoform X1 [K06693]
- ULK1 (119245083): serine/threonine-protein kinase ULK1 isoform X2 [K21357; EC 2.7.11.1]
- 119245180: F-type H+-transporting ATPase subunit epsilon [K02135]
- TUBAL3 (119245262): tubulin alpha chain-like 3 [K07374]
- CALML5 (119245264): calmodulin-like protein 5 [K02183]
- SLC39A12 (119245279): zinc transporter ZIP12 isoform X1 [K14718]
- 119245305: cytochrome c oxidase subunit 6a [K02266]
- FZD10 (119245335): frizzled-10 [K02842]
- 119245511: zinc transporter ZIP3 [K14709]
- NOX1 (119245575): LOW QUALITY PROTEIN: NADPH oxidase 1 [K08008]
- IKBKG (119245781): NF-kappa-B essential modulator isoform X1 [K07210]
- IRS4 (119245973): LOW QUALITY PROTEIN: insulin receptor substrate 4 [K17446]
- WNT2 (119245985): protein Wnt-2 [K00182]
- WNT16 (119246082): protein Wnt-16 [K01558]
- HSD17B10 (119246140): 3-hydroxyacyl-CoA dehydrogenase type-2 [K08683; EC 1.1.1.35, 1.1.1.178]
- ARAF (119246187): serine/threonine-protein kinase A-Raf [K08845; EC 2.7.11.1]
- NDUFA5 (119246217): NADH dehydrogenase [ubiquinone] 1 alpha subcomplex subunit 5 [K03949]
- SLC25A6 (119246372): ADP/ATP translocase 3 [K05863]
- NDUFA1 (119246549): NADH dehydrogenase [ubiquinone] 1 alpha subcomplex subunit 1 [K03945]
- SLC25A5 (119246553): ADP/ATP translocase 2 [K05863]
- 119246580: casein kinase I-like [K08957; EC 2.7.11.1]
- 119246585: cytochrome c oxidase subunit 6a [K02266]
- 119246658: cytochrome c oxidase subunit 7b [K02271]
- CACNA1F (119246715): voltage-dependent L-type calcium channel subunit alpha-1F isoform X1 [K04853]
- NDUFB11 (119246728): NADH dehydrogenase [ubiquinone] 1 beta subcomplex subunit 11, mitochondrial [K11351]
- CYBB (119246750): NADPH oxidase 2 [K21421; EC 1.-.-.-]
- 119246774: 26S proteasome complex subunit SEM1-like [K10881]
- CACNA1C (119247058): voltage-dependent L-type calcium channel subunit alpha-1C isoform X1 [K04850]
- WNT7B (119247151): protein Wnt-7b isoform X2 [K00572]
- NDUFA6 (119247195): LOW QUALITY PROTEIN: NADH dehydrogenase [ubiquinone] 1 alpha subcomplex subunit 6 [K03950]
- ATF4 (119247241): cyclic AMP-dependent transcription factor ATF-4 [K04374]
- CSNK1E (119247269): casein kinase I isoform X1 [K08960; EC 2.7.11.1]
- NDUFA12 (119247423): NADH dehydrogenase [ubiquinone] 1 alpha subcomplex subunit 12 [K11352]
- ITPR2 (119247621): inositol 1,4,5-trisphosphate receptor type 2 isoform X1 [K04959]
- KRAS (119247626): GTPase KRas isoform X1 [K07827]
- GRIN2B (119247687): glutamate receptor ionotropic, NMDA 2B isoform X1 [K05210]
- LRP6 (119247705): low-density lipoprotein receptor-related protein 6 isoform X1 [K03068]
- GAPDH (119247789): glyceraldehyde-3-phosphate dehydrogenase [K00134; EC 1.2.1.12]
- NDUFB2 (119247798): NADH dehydrogenase [ubiquinone] 1 beta subcomplex subunit 2, mitochondrial [K03958]
- TNFRSF1A (119247799): tumor necrosis factor receptor superfamily member 1A [K03158]
- NDUFA9 (119247808): NADH dehydrogenase [ubiquinone] 1 alpha subcomplex subunit 9, mitochondrial [K03953]
- BRAF (119247810): serine/threonine-protein kinase B-raf isoform X1 [K04365; EC 2.7.11.1]
- WNT5B (119247849): protein Wnt-5b [K00444]
- BID (119247866): BH3-interacting domain death agonist [K04726]
- TUBA8 (119247870): tubulin alpha-8 chain isoform X1 [K07374]
- 119247887: tubulin alpha-1B chain [K07374]
- 119247888: tubulin alpha-1A chain [K07374]
- SLC11A2 (119247918): natural resistance-associated macrophage protein 2 isoform X2 [K21398]
- ATG101 (119247945): autophagy-related protein 101 [K19730]
- ATP5MC2 (119247997): ATP synthase F(0) complex subunit C2, mitochondrial isoform X1 [K02128]
- SLC39A5 (119248057): zinc transporter ZIP5 [K14711]
- ATP5F1B (119248068): ATP synthase subunit beta, mitochondrial [K02133; EC 7.1.2.2]
- LRP1 (119248079): prolow-density lipoprotein receptor-related protein 1 isoform X1 [K04550]
- COXFA4L2 (119248081): NADH dehydrogenase [ubiquinone] 1 alpha subcomplex subunit 4-like 2 [K03948]
- DDIT3 (119248088): DNA damage-inducible transcript 3 protein [K04452]
- KIF5A (119248092): kinesin heavy chain isoform X1 [K10396; EC 5.6.1.3]
- 119248137: NADH dehydrogenase (ubiquinone) 1 beta subcomplex subunit 3 [K03959]
- APAF1 (119248206): apoptotic protease-activating factor 1 [K02084]
- 119248299: ubiquinol-cytochrome c reductase subunit 7 [K00417]
- WNT10B (119248398): protein Wnt-10b [K01357]
- WNT1 (119248399): proto-oncogene Wnt-1 [K03209]
- CDK5 (119248750): cyclin-dependent kinase 5 [K02090; EC 2.7.11.22]
- RELA (119248814): transcription factor p65 isoform X1 [K04735]
- TUBB3 (119248845): tubulin beta-3 chain isoform X1 [K07375]
- 119248879: cytochrome c oxidase subunit 4 [K02263]
- NAE1 (119248919): NEDD8-activating enzyme E1 regulatory subunit [K04532]
- PSMD7 (119249015): 26S proteasome non-ATPase regulatory subunit 7 [K03038]
- 119249046: F-type H+-transporting ATPase subunit d [K02138]
- 119249141: NADH dehydrogenase (ubiquinone) 1 alpha subcomplex subunit 3 [K03947]
- 119249189: cytochrome b-c1 complex subunit Rieske, mitochondrial [K00411; EC 7.1.1.8]
- CSNK2A2 (119249251): casein kinase II subunit alpha' [K03097; EC 2.7.11.1]
- 119249261: ADP/ATP translocase 3-like [K05863]
- 119249308: 26S proteasome regulatory subunit T3 [K03063]
- PSMC4 (119249318): 26S proteasome regulatory subunit 6B [K03063]
- AKT2 (119249321): RAC-beta serine/threonine-protein kinase [K04456; EC 2.7.11.1]
- KLC3 (119249441): kinesin light chain 3 [K10407]
- CALM3 (119249470): calmodulin-3 isoform X1 [K02183]
- GRIN2D (119249512): LOW QUALITY PROTEIN: glutamate receptor ionotropic, NMDA 2D [K05212]
- 119249703: zinc transporter ZIP6-like [K14712]
- NDUFA3 (119249727): NADH dehydrogenase [ubiquinone] 1 alpha subcomplex subunit 3 [K03947]
- PSMD13 (119249818): 26S proteasome non-ATPase regulatory subunit 13 [K03039]
- HRAS (119249824): GTPase HRas isoform X1 [K02833]
- INS (119249861): LOW QUALITY PROTEIN: insulin [K04526]
- LRP5 (119249886): low-density lipoprotein receptor-related protein 5 [K03068]
- NDUFV1 (119249895): NADH dehydrogenase [ubiquinone] flavoprotein 1, mitochondrial [K03942; EC 7.1.1.2]
- NDUFS8 (119249898): NADH dehydrogenase [ubiquinone] iron-sulfur protein 8, mitochondrial [K03941; EC 7.1.1.2]
- KLC2 (119249947): kinesin light chain 2 [K10407]
- CAPN1 (119249985): calpain-1 catalytic subunit [K01367; EC 3.4.22.52]
- ATG2A (119250006): autophagy-related protein 2 homolog A isoform X1 [K17906]
- BAD (119250022): bcl2-associated agonist of cell death isoform X1 [K02158]
- PLCB3 (119250024): 1-phosphatidylinositol 4,5-bisphosphate phosphodiesterase beta-3 [K05858; EC 3.1.4.11]
- CHRM1 (119250070): muscarinic acetylcholine receptor M1 [K04129]
- 119250113: reticulon-3 [K20723]
- PSMD8 (119250210): 26S proteasome non-ATPase regulatory subunit 8 [K03031]
- PSENEN (119250248): gamma-secretase subunit PEN-2 [K06170]
- 119250252: cytochrome c oxidase subunit 6b [K02267]
- 119250253: cytochrome c oxidase subunit 7a [K02270]
- 119250278: reticulon-3 [K20723]
- APOE (119250444): apolipoprotein E [K04524]
- 119250479: cytochrome c oxidase subunit 6b [K02267]
- FADD (119250504): FAS-associated death domain protein [K02373]
- 119251000: wingless-type MMTV integration site family, member 3 [K00312]
- 119251424: NADH dehydrogenase (ubiquinone) 1 alpha subcomplex subunit 4 [K03948]
- TUBB2A (119251913): tubulin beta-2A chain [K07375]
- 119251914: tubulin beta-2B chain [K07375]
- TUBB (119252116): tubulin beta chain [K07375]
- CSNK2B (119252209): casein kinase II subunit beta isoform X1 [K03115]
- AGER (119252247): advanced glycosylation end product-specific receptor isoform X1 [K19722]
- SLC39A7 (119252329): zinc transporter SLC39A7 isoform X1 [K14713]
- ITPR3 (119252349): inositol 1,4,5-trisphosphate receptor type 3 isoform X1 [K04960]
- KLC4 (119252484): kinesin light chain 4 isoform X1 [K10407]
- 119252598: NADH dehydrogenase (ubiquinone) 1 beta subcomplex subunit 8 [K03964]
- 119252629: cytochrome c oxidase subunit 7a [K02270]
- 119252699: NADH dehydrogenase (ubiquinone) 1 alpha subcomplex subunit 5 [K03949]
- 119252879: F-type H+-transporting ATPase subunit gamma [K02136]
- MAP3K5 (119252904): mitogen-activated protein kinase kinase kinase 5 isoform X1 [K04426; EC 2.7.11.25]
- PSMB1 (119253052): proteasome subunit beta type-1 [K02732; EC 3.4.25.1]
- TNF (119253235): tumor necrosis factor isoform X1 [K03156]
- 119253939: tubulin alpha-1C chain [K07374]
- 119253989: cytochrome c oxidase subunit 4 [K02263]
- 119254107: F-type H+-transporting ATPase subunit epsilon [K02135]
- GRM5 (119254713): LOW QUALITY PROTEIN: metabotropic glutamate receptor 5 [K04604]
- ATP5F1E (119254715): ATP synthase subunit epsilon, mitochondrial [K02135]
- 119254773: F-type H+-transporting ATPase subunit 6 [K02131]
- ITPR1 (119255045): inositol 1,4,5-trisphosphate receptor type 1 [K04958]
- NDUFS3 (119255292): NADH dehydrogenase [ubiquinone] iron-sulfur protein 3, mitochondrial isoform X1 [K03936; EC 7.1.1.2]
- PSMC3 (119255297): 26S proteasome regulatory subunit 6A [K03065]
- SLC39A13 (119255298): zinc transporter ZIP13 isoform X1 [K14719]
- ATG13 (119255309): autophagy-related protein 13 isoform X1 [K08331]
- 119255314: activating molecule in BECN1-regulated autophagy protein 1 [K17985]
- 119255408: glyceraldehyde-3-phosphate dehydrogenase-like [K00134; EC 1.2.1.12]
- PSMA1 (119255491): proteasome subunit alpha type-1 [K02725; EC 3.4.25.1]
- APBB1 (119255535): amyloid beta precursor protein binding family B member 1 [K04529]
- WNT11 (119255642): protein Wnt-11 [K01384]
- NDUFC2 (119255667): NADH dehydrogenase [ubiquinone] 1 subunit C2 [K03968]
- FZD4 (119255697): LOW QUALITY PROTEIN: frizzled-4 [K02354]
- NOX4 (119255703): NADPH oxidase 4 isoform X6 [K21423; EC 1.6.3.-]
- PSMA4 (119255727): proteasome subunit alpha type-4 [K02728; EC 3.4.25.1]
- RAF1 (119255730): RAF proto-oncogene serine/threonine-protein kinase isoform X1 [K04366; EC 2.7.11.1]
- KIF5C (119255815): kinesin heavy chain isoform X1 [K10396; EC 5.6.1.3]
- PSMD14 (119255870): 26S proteasome non-ATPase regulatory subunit 14 [K03030]
- ATP5MC3 (119255951): ATP synthase F(0) complex subunit C3, mitochondrial [K02128]
- 119255974: cytochrome c [K08738]
- SLC39A10 (119256052): zinc transporter ZIP10 [K14716]
- NDUFB3 (119256094): NADH dehydrogenase [ubiquinone] 1 beta subcomplex subunit 3 [K03959]
- CASP8 (119256101): caspase-8 isoform X1 [K04398; EC 3.4.22.61]
- FZD7 (119256112): frizzled-7 [K02432]
- NDUFS1 (119256135): NADH-ubiquinone oxidoreductase 75 kDa subunit, mitochondrial isoform X1 [K03934; EC 7.1.1.2]
- FZD5 (119256150): frizzled-5 [K02375]
- WNT6 (119256219): protein Wnt-6 isoform X1 [K00445]
- WNT10A (119256220): protein Wnt-10a [K01357]
- 119256233: tubulin alpha-4A chain [K07374]
- 119256236: tubulin alpha-1D chain [K07374]
- IRS1 (119256266): insulin receptor substrate 1 [K16172]
- PSMD1 (119256293): 26S proteasome non-ATPase regulatory subunit 1 [K03032]
- NDUFA10 (119256348): NADH dehydrogenase [ubiquinone] 1 alpha subcomplex subunit 10, mitochondrial isoform X1 [K03954]
- 119256545: mitogen-activated protein kinase 8 isoform X1 [K04440; EC 2.7.11.24]
- 119256625: NADH dehydrogenase [ubiquinone] iron-sulfur protein 3, mitochondrial-like [K03936; EC 7.1.1.2]
- PIK3R4 (119256728): phosphoinositide 3-kinase regulatory subunit 4 [K08333; EC 2.7.11.1]
- 119256891: calmodulin [K02183]
- DKK4 (119256970): dickkopf-related protein 4 [K02165]
- 119256971: NADH dehydrogenase (ubiquinone) 1 alpha subcomplex subunit 4 [K03948]
- SLC25A4 (119257005): ADP/ATP translocase 1 [K05863]
- NDUFV3 (119257171): NADH dehydrogenase [ubiquinone] flavoprotein 3, mitochondrial isoform X2 [K03944]
- BACE2 (119257185): beta-secretase 2 isoform X1 [K07747; EC 3.4.23.45]
- ATP5PO (119257221): ATP synthase subunit O, mitochondrial [K02137]
- APP (119257256): amyloid-beta precursor protein isoform X1 [K04520]
- ATP5PF (119257258): ATP synthase-coupling factor 6, mitochondrial [K02131]
- PIK3CA (119257304): phosphatidylinositol 4,5-bisphosphate 3-kinase catalytic subunit alpha isoform [K00922; EC 2.7.1.153]
- NDUFB5 (119257312): NADH dehydrogenase [ubiquinone] 1 beta subcomplex subunit 5, mitochondrial [K03961]
- DVL3 (119257340): segment polarity protein dishevelled homolog DVL-3 isoform X1 [K02353]
- PSMD2 (119257348): 26S proteasome non-ATPase regulatory subunit 2 [K03028]
- 119257387: NADH dehydrogenase (ubiquinone) 1 subunit C1 [K03967]
- NDUFB4 (119257484): NADH dehydrogenase [ubiquinone] 1 beta subcomplex subunit 4 [K03960]
- GSK3B (119257489): glycogen synthase kinase-3 beta isoform X1 [K03083; EC 2.7.11.26]
- PIK3CB (119257726): phosphatidylinositol 4,5-bisphosphate 3-kinase catalytic subunit beta isoform isoform X1 [K00922; EC 2.7.1.153]
- 119257794: LOW QUALITY PROTEIN: proteasome subunit alpha type-7-like [K02731; EC 3.4.25.1]
- IKBKB (119257853): inhibitor of nuclear factor kappa-B kinase subunit beta isoform X2 [K07209; EC 2.7.11.10]
- VDAC3 (119257856): voltage-dependent anion-selective channel protein 3 isoform X1 [K15041]
- MME (119257895): neprilysin [K01389; EC 3.4.24.11]
- 119257913: NADH dehydrogenase (ubiquinone) 1 beta subcomplex subunit 3 [K03959]
- CASP3 (119257947): caspase-3 [K02187; EC 3.4.22.56]
- FZD3 (119258026): frizzled-3 [K02329]
- 119258058: NADH dehydrogenase (ubiquinone) 1 beta subcomplex subunit 5 [K03961]
- 119258462: reticulon-4 [K20720]
- CTNNB1 (119258501): catenin beta-1 [K02105]
- 119258575: F-type H+-transporting ATPase subunit delta [K02134]
- RTN4 (119258957): LOW QUALITY PROTEIN: reticulon-4 [K20720]
- PPP3R1 (119259019): calcineurin subunit B type 1 isoform X1 [K06268]
- EIF2AK3 (119259152): eukaryotic translation initiation factor 2-alpha kinase 3 isoform X1 [K08860; EC 2.7.11.1]
- 119259186: interleukin 1 alpha [K04383]
- 119259187: interleukin 1 alpha [K04383]
- IL1B (119259188): interleukin-1 beta isoform X1 [K04519]
- CALM2 (119259328): calmodulin-2 [K02183]
- COX7A2L (119259366): cytochrome c oxidase subunit 7a [K02270]
- EIF2AK2 (119259396): interferon-induced, double-stranded RNA-activated protein kinase [K16195; EC 2.7.11.1]
- ADAM17 (119259567): LOW QUALITY PROTEIN: disintegrin and metalloproteinase domain-containing protein 17 [K06059; EC 3.4.24.86]
- IRS2 (119259653): LOW QUALITY PROTEIN: insulin receptor substrate 2 [K07187]
- 119259667: ubiquinol-cytochrome c reductase core subunit 1 [K00414]
- 119259735: NADH dehydrogenase (ubiquinone) 1 alpha subcomplex subunit 5 [K03949]
- 119259796: 26S proteasome regulatory subunit T4 [K03064]
- 119259915: cytochrome c oxidase subunit 5b [K02265]
- 119260145: translation initiation factor 2 subunit 1 [K03237]
- 119260222: cytochrome c oxidase subunit 7c [K02272]
- NDUFS6 (119260287): NADH dehydrogenase [ubiquinone] iron-sulfur protein 6, mitochondrial [K03939]
- SNCA (119260592): alpha-synuclein isoform X2 [K04528]
- 119260598: ubiquinol-cytochrome c reductase subunit 7 [K00417]
- 119260725: NADH dehydrogenase (ubiquinone) 1 beta subcomplex subunit 8 [K03964]
- SDHA (119260772): succinate dehydrogenase [ubiquinone] flavoprotein subunit, mitochondrial [K00234; EC 1.3.5.1]
- APC (119260791): adenomatous polyposis coli protein isoform X1 [K02085]
- PIK3R1 (119260810): phosphatidylinositol 3-kinase regulatory subunit alpha isoform X1 [K02649]
- 119260988: LOW QUALITY PROTEIN: voltage-dependent anion-selective channel protein 2-like [K15040]
- 119261139: cytochrome c oxidase subunit 7b [K02271]
- NDUFS4 (119261229): NADH dehydrogenase [ubiquinone] iron-sulfur protein 4, mitochondrial [K03937]
- 119261426: NADH dehydrogenase (ubiquinone) 1 alpha subcomplex subunit 4 [K03948]
- MAPK10 (119261431): mitogen-activated protein kinase 10 isoform X2 [K04440; EC 2.7.11.24]
- WNT5A (119261460): protein Wnt-5a isoform X1 [K00444]
- 129146477: cytochrome c oxidase subunit 7c [K02272]
- WNT7A (129146504): protein Wnt-7a [K00572]
- D9W85_mgp13 (38289010): NADH dehydrogenase subunit 1 [K03878; EC 7.1.1.2]
- D9W85_mgp12 (38289013): NADH dehydrogenase subunit 2 [K03879; EC 7.1.1.2]
- D9W85_mgp11 (38289018): cytochrome c oxidase subunit I [K02256; EC 7.1.1.9]
- D9W85_mgp10 (38289020): cytochrome c oxidase subunit II [K02261]
- D9W85_mgp09 (38289021): ATP synthase F0 subunit 8 [K02125]
- D9W85_mgp06 (38289022): NADH dehydrogenase subunit 3 [K03880; EC 7.1.1.2]
- D9W85_mgp05 (38289023): NADH dehydrogenase subunit 4L [K03882; EC 7.1.1.2]
- D9W85_mgp03 (38289026): NADH dehydrogenase subunit 5 [K03883; EC 7.1.1.2]
- D9W85_mgp01 (38289027): cytochrome b [K00412]
- D9W85_mgp08 (38289033): ATP synthase F0 subunit 6 [K02126]
- D9W85_mgp07 (38289034): cytochrome c oxidase subunit III [K02262]
- D9W85_mgp04 (38289037): NADH dehydrogenase subunit 4 [K03881; EC 7.1.1.2]
- D9W85_mgp02 (38289039): NADH dehydrogenase subunit 6 [K03884; EC 7.1.1.2]

Compounds on the reference map, across all species
Hydrogen peroxide; Zinc cation; Copper; Calcium cation; Nitric oxide; Superoxide; D-myo-Inositol 1,4,5-trisphosphate; Hg; 1-Phosphatidyl-1D-myo-inositol 3-phosphate; Phosphatidylinositol-3,4,5-trisphosphate; Fe2+; Amyloid beta protein 40; Amyloid beta protein 42; Peroxynitrite; Manganese(2+); [Protein]-N(epsilon)-(carboxymethyl)lysine; [Protein]-N(epsilon)-(carboxyethyl)lysine; [Protein]-pyrraline; [Protein]-pentosidine

The pathway described above: Alzheimer disease - Talpa occidentalis (Iberian mole)
KEGG pathway tod05010

Diseases
- Alzheimer disease (H00056)

Related pathways
- Oxidative phosphorylation; Proteasome; Calcium signaling pathway; Autophagy - animal; Protein processing in endoplasmic reticulum; Apoptosis; Wnt signaling pathway; Insulin signaling pathway; AGE-RAGE signaling pathway in diabetic complications
